Organism: Candidatus Heimdallarchaeum endolithica, genome GCA_021513715.1 (Asgardarchaeota); 30 of 33 orthologous groups of one pathway present.

- Rpl7Ae, Ribosomal protein L7Ae (RNA K-turn-binding protein) (COG1358): K9W46_07700 (UJG42289.1, 121 aa)
- RPP1A, Ribosomal protein L12E/L44/L45/RPP1/RPP2 (COG2058): K9W46_09560 (UJG42627.1, 100 aa)
- RPL14A, Ribosomal protein L14E/L6E/L27E (COG2163): K9W46_08345 (UJG42411.1, 91 aa)
- RPL15A, Ribosomal protein L15E (COG1632): K9W46_07935 (UJG42332.1, 209 aa)
- RPL18A, Ribosomal protein L18E (COG1727): K9W46_08900 (UJG42510.1, 121 aa)
- RPL19A, Ribosomal protein L19E (COG2147): K9W46_08430 (UJG42424.1, 156 aa)
- RPL20A, Ribosomal protein L20A (L18A) (COG2157): K9W46_09385 (UJG42597.1, 88 aa)
- RPL21A, Ribosomal protein L21E (COG2139): K9W46_08600 (UJG42455.1, 101 aa)
- RPL24A, Ribosomal protein L24E (COG2075): K9W46_07690 (UJG42287.1, 62 aa)
- RPL30E, Ribosomal protein L30E (COG1911): K9W46_09815 (UJG42676.1, 98 aa)
- RPL31A, Ribosomal protein L31E (COG2097): K9W46_09610 (UJG42637.1, 133 aa)
- RPL34A, Ribosomal protein L34E (COG2174): K9W46_08335 (UJG42409.1, 85 aa)
- RPL43A, Ribosomal protein L37AE/L43A (COG1997): K9W46_07860 (UJG42319.1, 93 aa)
- RPL37A, Ribosomal protein L37E (COG2126): K9W46_09325 (UJG42586.1, 54 aa)
- RPL39, Ribosomal protein L39E (COG2167): K9W46_09605 (UJG42636.1, 51 aa)
- RPL40A, Ribosomal protein L40E (COG1552): K9W46_11185 (UJG42928.1, 52 aa)
- RPL42A, Ribosomal protein L44E (COG1631): K9W46_12550 (UJG43188.1, 101 aa)
- RPS3A, Ribosomal protein S3AE (COG1890): K9W46_07990 (UJG42343.1, 211 aa)
- RPS4A, Ribosomal protein S4E (COG1471): K9W46_08460 (UJG42429.1, 252 aa)
- RPS6A, Ribosomal protein S6E (S10) (COG2125): K9W46_07995 (UJG42344.1, 131 aa)
- RPS8A, Ribosomal protein S8E (COG2007): K9W46_06010 (UJG44733.1, 131 aa)
- RPS17A, Ribosomal protein S17E (COG1383): K9W46_13455 (UJG43364.1, 72 aa)
- RPS19A, Ribosomal protein S19E (S16A) (COG2238): K9W46_09595 (UJG42634.1, 154 aa)
- RPS24A, Ribosomal protein S24E (COG2004): K9W46_08135 (UJG42371.1, 99 aa)
- RPS25, Ribosomal protein S25e (COG4901): K9W46_12950 (UJG43266.1, 92 aa)
- RPS26B, Ribosomal protein S26e (COG4830): K9W46_10500 (UJG42801.1, 92 aa)
- RPS27ae, Ribosomal protein S27AE (COG1998): K9W46_08130 (UJG42370.1, 55 aa)
- RPS27A, Ribosomal protein S27E (COG2051): K9W46_08820 (UJG42494.1, 61 aa)
- RPS28A, Ribosomal protein S28E/S33 (COG2053): K9W46_07695 (UJG42288.1, 71 aa)
- RPS30, Ribosomal protein S30 (COG4919): K9W46_06090 (UJG44749.1, 60 aa)
Not found in this genome: RPL13 (COG4352), Rpl32e (COG1717), Rpl35A (COG2451)

Pathway or system: Archaeal ribosomal proteins.
